L-isoleucine biosynthesis in Peptostreptococcus porci

Class: Amino-acid biosynthesis. Proteins placed by automatic annotation (unreviewed entries).

Sub-pathway: L-isoleucine from 2-oxobutanoate
Step 1 of 4: acetolactate synthase (EC 2.2.1.6). Genes: ilvB (FYJ71_00835, A0A6N7XE99)
  2 pyruvate + H(+) = (2S)-2-acetolactate + CO2 [RHEA:25249]
Step 2 of 4: ketol-acid reductoisomerase (NADP(+)) (EC 1.1.1.86); ketol-acid reductoisomerase [NAD(P)(+)] (EC 1.1.1.383). Genes: ilvC (FYJ71_00825, A0A6N7XE03)
  (2R)-2,3-dihydroxy-3-methylbutanoate + NADP(+) = (2S)-2-acetolactate + NADPH + H(+) [RHEA:22068]
  (2R,3R)-2,3-dihydroxy-3-methylpentanoate + NADP(+) = (S)-2-ethyl-2-hydroxy-3-oxobutanoate + NADPH + H(+) [RHEA:13493]
Step 3 of 4: dihydroxy-acid dehydratase (EC 4.2.1.9). Genes: ilvD (FYJ71_00830, A0A6N7WXJ9)
  (2R)-2,3-dihydroxy-3-methylbutanoate = 3-methyl-2-oxobutanoate + H2O [RHEA:24809]
  (2R,3R)-2,3-dihydroxy-3-methylpentanoate = (S)-3-methyl-2-oxopentanoate + H2O [RHEA:27694]
